Organism: Cohaesibacter ES.047, genome GCF_900215505.1 (Alphaproteobacteria); 6 of 12 orthologous groups of one pathway present.

- MenH, 2-succinyl-6-hydroxy-2,4-cyclohexadiene-1-carboxylate synthase (COG0596; EC 4.2.99.20): CPH65_RS00200 (WP_096171595.1, 300 aa), CPH65_RS00250 (WP_096171603.1, 277 aa), CPH65_RS04440 (WP_096172307.1, 240 aa), CPH65_RS06345 (WP_096172688.1, 276 aa), CPH65_RS08485 (WP_096173093.1, 263 aa), CPH65_RS10700 (WP_096173457.1, 503 aa), CPH65_RS16845 (WP_096174940.1, 301 aa), CPH65_RS22275 (WP_096175904.1, 405 aa), CPH65_RS22450 (WP_096175935.1, 249 aa)
  5-enolpyruvoyl-6-hydroxy-2-succinyl-cyclohex-3-ene-1-carboxylate = (1R,6R)-6-hydroxy-2-succinyl-cyclohexa-2,4-diene-1-carboxylate + pyruvate
- MenE/FadK, O-succinylbenzoic acid-CoA ligase (COG0318; EC 6.2.1.26): CPH65_RS05720 (WP_096172537.1, 542 aa), CPH65_RS07355 (WP_096172891.1, 1134 aa), CPH65_RS11795 (WP_157747651.1, 417 aa), CPH65_RS14545 (WP_197703853.1, 635 aa), CPH65_RS18050 (WP_096175140.1, 568 aa), CPH65_RS19325 (WP_096175365.1, 505 aa)
  2-succinylbenzoate + ATP + CoA = 2-succinylbenzoyl-CoA + AMP + diphosphate
- FadM, 1,4-dihydroxy-2-naphthoyl-CoA hydrolase (COG0824; EC 3.1.2.28): CPH65_RS04605 (WP_096172335.1, 615 aa), CPH65_RS05885 (WP_096176260.1, 154 aa), CPH65_RS11255 (WP_244574596.1, 157 aa)
  1,4-dihydroxy-2-naphthoyl-CoA + H2O = 1,4-dihydroxy-2-naphthoate + CoA + H(+)
- MenA, 1,4-dihydroxy-2-naphthoate polyprenyltransferase (COG1575; EC 2.5.1.74): CPH65_RS15510 (WP_157747731.1, 308 aa)
  an all-trans-polyprenyl diphosphate + 1,4-dihydroxy-2-naphthoate + H(+) = a 2-demethylmenaquinol + CO2 + diphosphate
- Add, 6-amino-6-deoxyfutalosine deaminase (COG1816; EC 3.5.4.40): CPH65_RS10245 (WP_096173382.1, 340 aa), CPH65_RS15735 (WP_096174752.1, 341 aa)
  6-amino-6-deoxyfutalosine + H2O + H(+) = futalosine + NH4(+)
- MtnN, Futalosine hydrolase (COG0775; EC 3.2.2.26): CPH65_RS20480 (WP_096175557.1, 495 aa)
  futalosine + H2O = dehypoxanthine futalosine + hypoxanthine
Not found in this genome: MenF (COG1169), MenD (COG1165), MenC (COG1441), MenB (COG0447), MqnA (COG1427), MqnD (COG2107)

Pathway or system: Menaquinone biosynthesis.
